Type V secretion system in Hypericibacter adhaerens R5959

Genome GCF_008728835.1 (Alphaproteobacteria); 1 of 4 orthologous groups present.

- TamB, Autotransporter translocation and assembly protein TamB (COG2911): FRZ61_RS14565 (WP_151118418.1, 1485 aa)
Not found in this genome: FhaC (COG2831), Hia (COG5295), EstA (COG5571)
